Pathway: Selenocompound metabolism - Acropora digitifera (stony coral)
KEGG pathway adf00450
Organism: Acropora digitifera (stony coral) (Eukaryotes > Animals > other Eumetazoa > Cnidarians)
The steps and any description are KEGG's general ones. This genome's genes are matched to them by orthology.
Class: Metabolism > Metabolism of other amino acids

Reactions:
* L-Selenocysteine => L-Alanine + Hydrogen selenide. L-Selenocysteine + Reduced acceptor <=> Hydrogen selenide + L-Alanine + Acceptor (R03599, EC 4.4.1.16). Catalysed by selenocysteine lyase: 107350385.
* Hydrogen selenide => Selenophosphoric acid. ATP + Hydrogen selenide + H2O <=> AMP + Selenophosphoric acid + Orthophosphate (R03595, EC 2.7.9.3). Catalysed by selenide, water dikinase: 107358382.
* O-Phosphoseryl-tRNA(Sec) + Selenophosphoric acid => L-Selenocysteinyl-tRNA(Sec). O-Phosphoseryl-tRNA(Sec) + Selenophosphoric acid + H2O <=> L-Selenocysteinyl-tRNA(Sec) + 2 Orthophosphate (R08224, EC 2.9.1.2). Catalysed by O-phospho-L-seryl-tRNASec:L-selenocysteinyl-tRNA synthase: 107338739.
* Dimethyl selenide <=> Trimethylselenonium. S-Adenosyl-L-methionine + Dimethyl selenide <=> S-Adenosyl-L-homocysteine + Trimethylselenonium (R09370, EC 2.1.1.96). Catalysed by methyltransferase: 107342266.
* Selenate => Adenylyl selenate. ATP + Selenate <=> Diphosphate + Adenylyl selenate (R04929, EC 2.7.7.4). Catalysed by 3'-phosphoadenosine 5'-phosphosulfate synthase: 107342836.
* Se-Methyl-L-selenocysteine => Methaneselenol. Se-Methyl-L-selenocysteine + H2O <=> Pyruvate + Ammonia + Methaneselenol (R09366, EC 4.4.1.1). Catalysed by cystathionine gamma-lyase: 107327476, 107355774, 107355787.
* Selenohomocysteine => L-Selenomethionine. Selenohomocysteine + 5-Methyltetrahydropteroyltri-L-glutamate <=> L-Selenomethionine + Tetrahydropteroyltri-L-glutamate (R09365, EC 2.1.1.13). Catalysed by 5-methyltetrahydrofolate--homocysteine methyltransferase: 107337564.
* L-Selenomethionine => Methaneselenol. L-Selenomethionine + H2O <=> Methaneselenol + Ammonia + 2-Oxobutanoate (R04770, EC 4.4.1.1). Catalysed by cystathionine gamma-lyase: 107327476, 107355774, 107355787.
* L-Selenomethionine => Selenomethionyl-tRNA(Met). ATP + L-Selenomethionine + tRNA(Met) <=> AMP + Diphosphate + Selenomethionyl-tRNA(Met) (R04773, EC 6.1.1.10). Catalysed by methionyl-tRNA synthetase: 107330938.
* Selenite => Hydrogen selenide. Hydrogen selenide + 3 NADP+ + 3 H2O <=> Selenite + 3 NADPH + 5 H+ (R03596, EC 1.8.1.9). Catalysed by thioredoxin reductase (NADPH): 107341800, 107342829.
* Methylselenic acid => Methaneselenol. 2 NADPH + 2 H+ + Methylselenic acid <=> 2 NADP+ + 2 H2O + Methaneselenol (R09372, EC 1.8.1.9). Catalysed by thioredoxin reductase (NADPH): 107341800, 107342829.
